Fatty acid biosynthesis in Escherichia coli O127:H6 str. E2348/69

Class: Lipid metabolism. Proteins placed by automatic annotation (unreviewed entries).

Member: enoyl-[acyl-carrier-protein] reductase (NADH) (EC 1.3.1.9). Genes: fabI (E2348C_1482, B7UR98)
  a 2,3-saturated acyl-[ACP] + NAD(+) = a (2E)-enoyl-[ACP] + NADH + H(+) [RHEA:10240]
Member: beta-ketoacyl-[acyl-carrier-protein] synthase III (EC 2.3.1.180). Genes: fabH (E2348C_1183, B7UPA7)
  malonyl-[ACP] + acetyl-CoA + H(+) = 3-oxobutanoyl-[ACP] + CO2 + CoA [RHEA:12080]
Member: 3-oxoacyl-[acyl-carrier-protein] reductase (EC 1.1.1.100). Genes: fabG (E2348C_1185, B7UPA9)
  a (3R)-hydroxyacyl-[ACP] + NADP(+) = a 3-oxoacyl-[ACP] + NADPH + H(+) [RHEA:17397]
Member: beta-ketoacyl-[acyl-carrier-protein] synthase I (EC 2.3.1.41). Genes: fabB (E2348C_2463, B7UFY1)
  a fatty acyl-[ACP] + malonyl-[ACP] + H(+) = a 3-oxoacyl-[ACP] + holo-[ACP] + CO2 [RHEA:22836]
  (3Z)-decenoyl-[ACP] + malonyl-[ACP] + H(+) = 3-oxo-(5Z)-dodecenoyl-[ACP] + holo-[ACP] + CO2 [RHEA:54940]
Member: beta-ketoacyl-[acyl-carrier-protein] synthase I (EC 2.3.1.41); beta-ketoacyl-[acyl-carrier-protein] synthase II (EC 2.3.1.179). Genes: fabF (E2348C_1187, B7UPB1)
  a fatty acyl-[ACP] + malonyl-[ACP] + H(+) = a 3-oxoacyl-[ACP] + holo-[ACP] + CO2 [RHEA:22836]
  (9Z)-hexadecenoyl-[ACP] + malonyl-[ACP] + H(+) = 3-oxo-(11Z)-octadecenoyl-[ACP] + holo-[ACP] + CO2 [RHEA:55040]
Member: [acyl-carrier-protein] S-malonyltransferase (EC 2.3.1.39). Genes: fabD (E2348C_1184, B7UPA8)
  holo-[ACP] + malonyl-CoA = malonyl-[ACP] + CoA [RHEA:41792]
Other members. Genes: accB (E2348C_3525, B7UJY6)
